Organism: Homo sapiens

Predicted complexes listed under this subunit:
1. GPNMB, [this subunit] [hu.MAP3]
2. [this subunit], HEY1 [hu.MAP, hu.MAP2]

Subunit: HEY2